MapMan bin: Cell wall organisation > cellulose > cellulose-hemicellulose network assembly > regulatory protein (CTL)
Species: Lotus japonicus
Database: MapMan bin assignment (PLAZA 5.0)
Identifier: 21.1.2.1
Parent bin: Cell wall organisation > cellulose > cellulose-hemicellulose network assembly

Genes assigned to this bin (2):
- Lj1g0011823
- Lj6g0003918
